A KEGG organism pathway
Organism: Burkholderia ubonensis (Prokaryotes > Bacteria > Betaproteobacteria > Burkholderia)
Genes are placed on KEGG's reference pathway by orthology. The organism may not use every step.

Reactions
Phosphoenolpyruvate <=> 3-Phosphonopyruvate (R00661, EC 5.4.2.9). Catalysed by phosphoenolpyruvate phosphomutase: aepX (BW23_4919).
3-Phosphonopyruvate => Phosphonoacetaldehyde. 3-Phosphonopyruvate <=> Phosphonoacetaldehyde + CO2 (R04053, EC 4.1.1.82). Catalysed by phosphonopyruvate decarboxylase: aepY (BW23_4918).
Phosphonoacetaldehyde => Phosphonoacetate. Phosphonoacetaldehyde + NAD+ + H2O <=> Phosphonoacetate + NADH + H+ (R04251, EC 1.2.1.-). Catalysed by phosphonoacetaldehyde dehydrogenase: phnY (BW23_1741), phnY (BW23_3714).
Phosphonoacetate => Acetate. Phosphonoacetate + H2O <=> Acetate + Orthophosphate (R00318, EC 3.11.1.2). Catalysed by phosphonoacetate hydrolase: phnA (BW23_1740), phnA (BW23_3715).
2-Aminoethylphosphonate => Phosphonoacetaldehyde. 2-Aminoethylphosphonate + Pyruvate <=> Phosphonoacetaldehyde + L-Alanine (R04152, EC 2.6.1.37). Catalysed by 2-aminoethylphosphonate-pyruvate transaminase: phnW (BW23_3720), BW23_4917.

Compounds on the reference map, across all species
Pyruvate; Acetate; Glycine; Formate; Phosphoenolpyruvate; Acetaldehyde; D-Ribose 5-phosphate; D-Ribose 1,5-bisphosphate; Methane; 3-Phosphonopyruvate; Phosphonoacetaldehyde; 2-Aminoethylphosphonate; L-Phosphinothricin; 2-Amino-3-phosphonopropanoate; CMP-2-aminoethylphosphonate; CMP-N-trimethyl-2-aminoethylphosphonate; Diacylglyceryl-2-aminoethylphosphonate; Diacylglyceryl-N-trimethyl-2-aminoethylphosphonate; Lipophosphonoglycan; (2-Amino-1-hydroxyethyl)phosphonate; N-Monomethyl-2-aminoethylphosphonate; N-Dimethyl-2-aminoethylphosphonate; Ceramide 2-aminoethylphosphonate; Phosphonoacetate; Ciliatocholate; 1-Carboxyvinyl carboxyphosphonate; 3-(Hydrohydroxyphosphoryl)pyruvate; 2-Hydroxyethylphosphonate; Hydroxymethylphosphonate; Phosphonoformate; Bialaphos; N-Trimethyl-2-aminoethylphosphonate; Rhizocticin B; 2-Oxo-4-phosphonobutanoate; FR 900098; Formylphosphonate; Rhizocticin A; Phosphonoformyl-CMP; 2-Phosphinomethylmalate; Deamino-alpha-keto-demethylphosphinothricin; N-Acetyldemethylphosphinothricin; N-Acetyldemethylphosphinothricin tripeptide; N-Acetylbialaphos; N-Acetylphosphinothricin; Rhizocticin C; Rhizocticin D; Demethylphosphinothricin; Methylphosphonate; alpha-D-Ribose 1-methylphosphonate 5-triphosphate; alpha-D-Ribose 1-methylphosphonate 5-phosphate; alpha-D-Ribose 1,2-cyclic phosphate 5-phosphate; D-Ribose 2,5-bisphosphate; 3-Phosphinomethylmalate; 2-Acetamidoethylphosphonate; N-Ethylacetamide; (R)-2-(Phosphonomethyl)malate; (1R)-(2-Amino-1-hydroxyethyl)phosphonate

This pathway is Phosphonate and phosphinate metabolism - Burkholderia ubonensis.
KEGG pathway bub00440
Class: Metabolism > Metabolism of other amino acids

Natural products containing carbon-phosphorous bonds, so-called C-P compounds, are derivatives of phosphonate and phosphinate with substitution of alkyl group for hydrogen of phosphorus-hydrogen bonds. C-P compounds have been found in many organisms, but only protists and bacteria, mostly Actinobacteria, have biosynthetic capacity. A common reaction in the biosynthetic pathway is C-P bond forming reaction from phosphoenolpyruvate (PEP) to phosphonopyruvate (PnPy) catalyzed by PEP phosphomutase. 2-Aminoethylphosphonate (AEP) is the most abundant C-P compound in the natural world. AEP derivatives include phosphonoprotein, phosphonoglycan, and phosphonolipid. Other known C-P compounds are bioactive substances used in medicine (antibiotics) and agriculture (herbicide) such as fosfomycin, FR-33289, rhizocticin, and bialaphos.

Related pathways
Glycolysis / Gluconeogenesis; Pentose phosphate pathway; Glycine, serine and threonine metabolism
